# Protein translocation > mitochondrion > inner mitochondrion membrane TIM translocation system > component Pam16

Organism: Magnolia biondii
Source: MapMan bin assignment (PLAZA 5.0)

Genes assigned to this bin (1):
- MBI05_g20543_MAGBIO

Identifier: 23.2.3.1
Parent bin: Protein translocation > mitochondrion > inner mitochondrion membrane TIM translocation system
